Pyridoxal 5'-phosphate salvage in Paracoccus liaowanqingii

Class: Cofactor metabolism. Proteins placed by automatic annotation (unreviewed entries).

Sub-pathway: pyridoxal 5'-phosphate from pyridoxine 5'-phosphate
Step 1 of 1: pyridoxal 5'-phosphate synthase (EC 1.4.3.5). Genes: pdxH (E4L95_07885, A0A4Z1BX73)
  pyridoxine 5'-phosphate + O2 = pyridoxal 5'-phosphate + H2O2 [RHEA:15149]
  pyridoxamine 5'-phosphate + O2 + H2O = pyridoxal 5'-phosphate + H2O2 + NH4(+) [RHEA:15817]
